Organism: Ceratophyllum demersum
Source: MapMan bin assignment (PLAZA 5.0)

Genes assigned to this bin (2):
- CDE07G0042
- CDE04G1938

MapMan bin: RNA processing > pre-mRNA splicing > spliceosome-associated non-snRNP MOS4-associated complex (MAC) > associated components > component SYF1/MAC9
Identifier: 16.2.5.2.5
Parent bin: RNA processing > pre-mRNA splicing > spliceosome-associated non-snRNP MOS4-associated complex (MAC) > associated components
